Secondary metabolism > betaines
Trifolium pratense, MapMan bin assignment (PLAZA 5.0)

Identifier: 9.3
Parent bin: Secondary metabolism
Child terms with annotated genes: Secondary metabolism > betaines > glycinebetaine biosynthesis (2)

Secondary metabolism > betaines > glycinebetaine biosynthesis (2):
TPR.G37521 TPR.G5392
